# Arginine biosynthesis - Thermoactinomyces vulgaris
KEGG pathway tvu00220
Organism: Thermoactinomyces vulgaris (Prokaryotes > Bacteria > Bacilli > Thermoactinomyces)
The steps and any description are KEGG's general ones. This genome's genes are matched to them by orthology.
Class: Metabolism > Amino acid metabolism

Ornithine biosynthesis, glutamate => ornithine (module M00028, complete in this genome):
1. L-Glutamate => N-Acetyl-L-glutamate. Acetyl-CoA + L-Glutamate <=> CoA + N-Acetyl-L-glutamate (R00259, EC 2.3.1.1). Catalysed by amino-acid N-acetyltransferase: AB849_005310; glutamate N-acetyltransferase / amino-acid N-acetyltransferase: argJ (AB849_005695).
2. N-Acetyl-L-glutamate => N-Acetyl-L-glutamate 5-phosphate. ATP + N-Acetyl-L-glutamate <=> ADP + N-Acetyl-L-glutamate 5-phosphate (R02649, EC 2.7.2.8). Catalysed by acetylglutamate kinase: argB (AB849_005700).
3. N-Acetyl-L-glutamate 5-phosphate => N-Acetyl-L-glutamate 5-semialdehyde. N-Acetyl-L-glutamate 5-semialdehyde + Orthophosphate + NADP+ <=> N-Acetyl-L-glutamate 5-phosphate + NADPH + H+ (R03443, EC 1.2.1.38). Catalysed by N-acetyl-gamma-glutamyl-phosphate reductase: argC (AB849_005690).
4. N-Acetyl-L-glutamate 5-semialdehyde => N-Acetylornithine. N-Acetylornithine + 2-Oxoglutarate <=> N-Acetyl-L-glutamate 5-semialdehyde + L-Glutamate (R02283, EC 2.6.1.11). Catalysed by acetylornithine/N-succinyldiaminopimelate aminotransferase: AB849_002585, AB849_005705.
5. N-Acetylornithine <=> L-Ornithine. N-Acetylornithine + L-Glutamate <=> L-Ornithine + N-Acetyl-L-glutamate (R02282, EC 2.3.1.35). Catalysed by glutamate N-acetyltransferase / amino-acid N-acetyltransferase: argJ.

Arginine biosynthesis, ornithine => arginine (module M00844, complete in this genome):
1. Carbamoyl phosphate + L-Ornithine => L-Citrulline. Carbamoyl phosphate + L-Ornithine <=> Orthophosphate + L-Citrulline (R01398, EC 2.1.3.3). Catalysed by ornithine carbamoyltransferase: argF (AB849_005710).
2. L-Citrulline + L-Aspartate => N-(L-Arginino)succinate. ATP + L-Citrulline + L-Aspartate <=> AMP + Diphosphate + N-(L-Arginino)succinate (R01954, EC 6.3.4.5). Catalysed by argininosuccinate synthase: AB849_005750.
3. N-(L-Arginino)succinate => L-Arginine + Fumarate. N-(L-Arginino)succinate <=> Fumarate + L-Arginine (R01086, EC 4.3.2.1). Catalysed by argininosuccinate lyase: argH (AB849_005755).

Ornithine-ammonia cycle (module M00978, partly present):
1. Ammonia => L-Glutamine. ATP + L-Glutamate + Ammonia <=> ADP + Orthophosphate + L-Glutamine (R00253, EC 6.3.1.2). Catalysed by glutamine synthetase: glnA (AB849_010725).
2. L-Glutamine => Carbamoyl phosphate. 2 ATP + L-Glutamine + HCO3- + H2O <=> 2 ADP + Orthophosphate + L-Glutamate + Carbamoyl phosphate (R00575, EC 6.3.5.5). Catalysed by carbamoyl-phosphate synthase large subunit: carB (AB849_009630); carbamoyl-phosphate synthase small subunit: carA (AB849_009625).
3. Carbamoyl phosphate => L-Citrulline. Reaction R01398 (argF), as in step 1 of module M00844.
4. L-Citrulline => N-(L-Arginino)succinate. Reaction R01954 (AB849_005750), as in step 2 of module M00844.
5. N-(L-Arginino)succinate => L-Arginine. Reaction R01086 (argH), as in step 3 of module M00844.
6. L-Arginine => CO2 + Ammonia. Reaction R13308. No gene is listed for this step.

Further reactions:
- L-Arginine => L-Ornithine + Urea. L-Arginine + H2O <=> L-Ornithine + Urea (R00551, EC 3.5.3.1). Catalysed by arginase: rocF (AB849_003590).
- L-Glutamate <=> Ammonia. L-Glutamate + NAD+ + H2O <=> 2-Oxoglutarate + Ammonia + NADH + H+ (R00243, EC 1.4.1.2). Catalysed by glutamate dehydrogenase: AB849_003450, AB849_012085.
- L-Glutamine => Ammonia. L-Glutamine + H2O <=> L-Glutamate + Ammonia (R00256, EC 3.5.1.2, 6.3.5.5). Catalysed by glutaminase: glsA (AB849_007835); carbamoyl-phosphate synthase large subunit: carB; carbamoyl-phosphate synthase small subunit: carA; phosphoribosylformylglycinamidine synthase subunit PurQ / glutaminase: purQ (AB849_003025).
- 2-Oxoglutarate => L-Glutamate. L-Aspartate + 2-Oxoglutarate <=> Oxaloacetate + L-Glutamate (R00355, EC 2.6.1.1). Catalysed by aspartate aminotransferase: AB849_011600.

Modules complete in this genome:
- Ornithine biosynthesis, glutamate => ornithine (M00028)
- Arginine biosynthesis, ornithine => arginine (M00844)
